1973155.3 (emmamglass/bacterialvaginosis_interactions): Thiamine metabolism
Organism: Gardnerella sp. DNF01162
7 reactions and 5 genes.
The model file names no subsystems; reactions are grouped by the subsystem or pathway that their identifiers have in BiGG, VMH, KEGG or MetaCyc, so a group may be only a fragment of its pathway.
Identifiers like gva:HMPREF0424_1158 are KEGG genes, often of other species, which seem to stand in for this genome's matching genes.

1. Hydroxyethylthiazole Kinase (rxn31983_c), EC 2.7.1.50
   4-Methyl-5--2-hydroxyethyl-thiazole + ATP ⇌ 4-Methyl-5--2-phosphoethyl-thiazole + ADP + H+  (cytosol)
   Genes: gva:HMPREF0424_1158

2. Hydroxymethylpyrimidine Kinase (Phosphorylating) (rxn28046_c), EC 2.7.1.49
   Toxopyrimidine + ATP ⇌ ADP + H+ + 4-Amino-5-phosphomethyl-2-methylpyrimidine  (cytosol)
   Genes: gva:HMPREF0424_1159

3. Hydroxymethylpyrimidine Phosphokinase (rxn28109_c), EC 2.7.4.7
   4-Amino-5-phosphomethyl-2-methylpyrimidine + ATP ⇌ 4-Amino-2-methyl-5-diphosphomethylpyrimidine + ADP  (cytosol)
   Genes: gva:HMPREF0424_1159

4. glycine oxidase (rxn07295_c), EC 1.4.3.19
   Glycine → Iminoglycine + 2 H+  (cytosol)
   Genes: gva:HMPREF0424_1286

5. Thiamine Pyrophosphokinase (rxn32226_c), EC 2.7.6.2
   Thiamin + ATP ⇌ AMP + TPP + H+  (cytosol)
   Genes: gva:HMPREF0424_0473

6. Thiamin Diphosphate Phosphohydrolase (rxn31790_c), EC 3.6.1.15
   H2O + TPP ⇌ Phosphate + H+ + Thiamine phosphate  (cytosol)
   Genes: psuu:Psuf_007680

7. Rxnqt-4191.D (rxn33098_c), EC 3.1.3.-, 3.1.3.100, 3.1.3.2
   Thiamine phosphate + H2O → Phosphate + H+ + Thiamin  (cytosol)
   Genes: psuu:Psuf_007680